L-cysteine biosynthesis in Salsuginibacillus halophilus

Class: Amino-acid biosynthesis. Proteins placed by automatic annotation (unreviewed entries).

Sub-pathway: L-cysteine from L-serine
Step 1 of 2: serine O-acetyltransferase (EC 2.3.1.30). Genes: B0H94_11914 (A0A2P8H4Z7)
  L-serine + acetyl-CoA = O-acetyl-L-serine + CoA [RHEA:24560]
Step 2 of 2: cysteine synthase (EC 2.5.1.47). Genes: B0H94_108134 (A0A2P8HED0)
  O-acetyl-L-serine + hydrogen sulfide = L-cysteine + acetate [RHEA:14829]
